Clusters of the STRING functional association network
Organism: Solanum tuberosum

Pollen receptor-like kinase 1-6/SFR4-like, and Leucine Rich repeat: M0ZLD1_SOLTU, M1ADM0_SOLTU, M1AIZ3_SOLTU, M1B3E9_SOLTU, M1C1M1_SOLTU
Mixed, incl. Brassinosteroid receptor BRI1, island domain, and Malectin domain: M1B8F4_SOLTU, M1BEN4_SOLTU, M1BGB7_SOLTU, M1BZN4_SOLTU, M1C036_SOLTU
Mixed, incl. Procambium histogenesis, and Leucine Rich repeats (2 copies): M0ZV54_SOLTU, M0ZYB9_SOLTU, M1AN89_SOLTU, M1BN55_SOLTU, M1CT55_SOLTU, M1CV93_SOLTU, M1D3X3_SOLTU
Mixed, incl. Peptidase family M20/M25/M40, and Malectin-like domain: M0ZYK3_SOLTU, M1A0C5_SOLTU, M1A133_SOLTU, M1BUD0_SOLTU, M1CD90_SOLTU
Response to ammonium ion, and Peptide hormone binding: M1BQZ3_SOLTU, M1C4U5_SOLTU, M1CE47_SOLTU, M1CGM5_SOLTU, M1DLV1_SOLTU
Mixed, incl. Copper-dependent monooxygenases, DOMON domain, and Protein of unknown function DUF1442: M0ZH24_SOLTU, M1ACR0_SOLTU, M1BE10_SOLTU, M1CRJ4_SOLTU, M1DF43_SOLTU
CRIB domain-containing protein RIC1-like, and Pollen receptor-like kinase 1-6/SFR4-like: M0ZT49_SOLTU, PRK3, M0ZXT7_SOLTU, M1ANJ1_SOLTU, M1C3K5_SOLTU, M1CR50_SOLTU
Mixed, incl. TPR repeat-containing thioredoxin TTL1-4, and Pollen receptor-like kinase 1-6/SFR4-like: M1AR17_SOLTU, M1AZG3_SOLTU, M1B3F3_SOLTU, M1BX12_SOLTU, M1CJI4_SOLTU, M1CV92_SOLTU, M1CY26_SOLTU
PMR5 N terminal Domain, and Protein secretion: M0ZMG5_SOLTU, M0ZMG7_SOLTU, M1B763_SOLTU, M1BAW1_SOLTU, M1CEH5_SOLTU
NmrA-like domain, and Epsin N-terminal homology (ENTH) domain: M1AIB6_SOLTU, M1AWS6_SOLTU, M1CVY5_SOLTU, M1D7P1_SOLTU, M1D7P4_SOLTU
Mixed, incl. Amino acid/polyamine transporter 2, and Polycistronic mRNA processing: M1BC34_SOLTU, M1BYA2_SOLTU, M1C937_SOLTU, M1CFU4_SOLTU, M1CMB0_SOLTU
Mixed, incl. CLASP N terminal, and Myosin XI tail binding: M1A739_SOLTU, M1B646_SOLTU, M1C0P2_SOLTU, M1CFN6_SOLTU, M1CK55_SOLTU
Mostly uncharacterized, incl. At1g76070-like, and GT29-like superfamiliy: M0ZJB9_SOLTU, M0ZKY4_SOLTU, M0ZM68_SOLTU, M0ZMU5_SOLTU, M0ZMV4_SOLTU, M0ZMZ4_SOLTU, M0ZMZ7_SOLTU, M0ZMZ9_SOLTU, M0ZQU2_SOLTU, M1A1R5_SOLTU, M1A8J2_SOLTU, M1AAF4_SOLTU, M1AAK0_SOLTU, M1AM22_SOLTU, M1ANZ7_SOLTU, M1B925_SOLTU, M1BRC4_SOLTU, CMPG1a, M1C9R6_SOLTU, M1CB81_SOLTU, M1CJD4_SOLTU, M1CKI7_SOLTU, M1CQW8_SOLTU, M1CSR6_SOLTU, M1CUW4_SOLTU, M1CVJ1_SOLTU, M1CVP2_SOLTU, M1D7Q1_SOLTU, M1DNA6_SOLTU
Mixed, incl. At1g76070-like, and Putative nuclear localisation signal: M0ZJB9_SOLTU, M0ZM68_SOLTU, M0ZQU2_SOLTU, M1A8J2_SOLTU, M1AAF4_SOLTU, M1AAK0_SOLTU, M1AM22_SOLTU, M1ANZ7_SOLTU, M1B925_SOLTU, CMPG1a, M1CB81_SOLTU, M1CKI7_SOLTU, M1CQW8_SOLTU, M1CSR6_SOLTU, M1CVJ1_SOLTU, M1CVP2_SOLTU, M1D7Q1_SOLTU, M1DNA6_SOLTU
Putative nuclear localisation signal, and E3 ubiquitin-protein ligase PUB22/23/24-like: M0ZM68_SOLTU, M1CB81_SOLTU, M1CQW8_SOLTU, M1CSR6_SOLTU, M1CVP2_SOLTU
Mixed, incl. Sialylation, and TNFR/NGFR cysteine-rich region: M0ZJB9_SOLTU, M1A8J2_SOLTU, M1AAF4_SOLTU, M1AAK0_SOLTU, M1CKI7_SOLTU
GT29-like superfamiliy, and Auxin responsive protein: M0ZMU5_SOLTU, M0ZMV4_SOLTU, M0ZMZ4_SOLTU, M0ZMZ7_SOLTU, M0ZMZ9_SOLTU, M1A1R5_SOLTU, M1BRC4_SOLTU, M1C9R6_SOLTU, M1CJD4_SOLTU, M1CUW4_SOLTU
Mixed, incl. GT29-like superfamiliy, and LIM domain: M1A1R5_SOLTU, M1BRC4_SOLTU, M1C9R6_SOLTU, M1CJD4_SOLTU, M1CUW4_SOLTU
Mixed, incl. Receptor-like protein kinase ANXUR1-like, and Early endosome membrane: M1A6Z2_SOLTU, M1A7J7_SOLTU, M1ACZ5_SOLTU, M1AQ94_SOLTU, M1BF68_SOLTU, M1BNU6_SOLTU, M1BR44_SOLTU, M1BYZ5_SOLTU, M1CGH8_SOLTU, M1CGI1_SOLTU, RSI7, M1CTM5_SOLTU, M1CYZ9_SOLTU, M1CZ01_SOLTU
GRAS domain family, and Ethylene-responsive transcription factor: M1A7J7_SOLTU, M1AQ94_SOLTU, M1BNU6_SOLTU, M1BYZ5_SOLTU, M1CTM5_SOLTU
Mixed, incl. Early endosome membrane, and Receptor-like protein kinase ANXUR1-like: M1A6Z2_SOLTU, M1BR44_SOLTU, M1CGH8_SOLTU, M1CGI1_SOLTU, RSI7
Mixed, incl. Receptor serine/threonine kinase binding, and BKI1/Probable membrane-associated kinase regulator 1/3/4: M0ZJR5_SOLTU, M0ZPJ5_SOLTU, M0ZQE2_SOLTU, M0ZSM0_SOLTU, M0ZYH5_SOLTU, M1AFG8_SOLTU, M1AH80_SOLTU, M1AI04_SOLTU, M1ALZ9_SOLTU, M1AMG9_SOLTU, M1AN02_SOLTU, M1APG5_SOLTU, M1AX11_SOLTU, ARP1, M1B321_SOLTU, M1B3Y4_SOLTU, M1BBY3_SOLTU, M1BC94_SOLTU, M1BH46_SOLTU, M1BKV1_SOLTU, M1BRP6_SOLTU, M1BU33_SOLTU, M1BUW0_SOLTU, M1BVI8_SOLTU, M1BVJ0_SOLTU, M1BXK6_SOLTU, M1C0V7_SOLTU, M1C2F1_SOLTU, M1C2I3_SOLTU, M1C4L0_SOLTU, M1C5D2_SOLTU, M1C7K7_SOLTU, M1CGQ2_SOLTU, M1CGW6_SOLTU, M1CJ49_SOLTU, M1CRU8_SOLTU, M1CTI8_SOLTU, M1D4R0_SOLTU, M1D4U1_SOLTU, M1DZ64_SOLTU
Mixed, incl. BKI1/Probable membrane-associated kinase regulator 1/3/4, and Regulation of cell differentiation: M0ZPJ5_SOLTU, M0ZQE2_SOLTU, M1AFG8_SOLTU, M1AH80_SOLTU, M1AI04_SOLTU, M1ALZ9_SOLTU, M1AN02_SOLTU, M1APG5_SOLTU, M1AX11_SOLTU, M1B321_SOLTU, M1BBY3_SOLTU, M1BC94_SOLTU, M1BH46_SOLTU, M1BKV1_SOLTU, M1BRP6_SOLTU, M1BU33_SOLTU, M1BVI8_SOLTU, M1BVJ0_SOLTU, M1BXK6_SOLTU, M1C0V7_SOLTU, M1C4L0_SOLTU, M1C5D2_SOLTU, M1C7K7_SOLTU, M1CGQ2_SOLTU, M1CTI8_SOLTU, M1D4R0_SOLTU, M1D4U1_SOLTU, M1DZ64_SOLTU
Regulation of cell differentiation, and Membrane-associated kinase regulator 6: M0ZQE2_SOLTU, M1AFG8_SOLTU, M1AN02_SOLTU, M1APG5_SOLTU, M1BKV1_SOLTU, M1BRP6_SOLTU, M1BVI8_SOLTU, M1BVJ0_SOLTU, M1C0V7_SOLTU, M1C4L0_SOLTU, M1CTI8_SOLTU, M1D4R0_SOLTU, M1D4U1_SOLTU
CLE-related protein 45-like, and Peptide receptor activity: M0ZQE2_SOLTU, M1APG5_SOLTU, M1BKV1_SOLTU, M1BVJ0_SOLTU, M1C0V7_SOLTU, M1C4L0_SOLTU
Mixed, incl. Serine/threonine phosphatases, family 2C, catalytic domain, and Longitudinal axis specification: M0ZPJ5_SOLTU, M1AH80_SOLTU, M1AI04_SOLTU, M1ALZ9_SOLTU, M1AX11_SOLTU, M1B321_SOLTU, M1BBY3_SOLTU, M1BC94_SOLTU, M1BH46_SOLTU, M1BU33_SOLTU, M1CGQ2_SOLTU
Mixed, incl. Longitudinal axis specification, and Serine/threonine phosphatases, family 2C, catalytic domain: M1AI04_SOLTU, M1ALZ9_SOLTU, M1AX11_SOLTU, M1B321_SOLTU, M1BH46_SOLTU, M1BU33_SOLTU
Mixed, incl. Cell-cell signaling involved in cell fate commitment, and CASP-like protein 5: M0ZJR5_SOLTU, M0ZSM0_SOLTU, M0ZYH5_SOLTU, M1AMG9_SOLTU, ARP1, M1B3Y4_SOLTU, M1BUW0_SOLTU, M1C2F1_SOLTU, M1C2I3_SOLTU, M1CGW6_SOLTU, M1CJ49_SOLTU, M1CRU8_SOLTU
Mixed, incl. Cell-cell signaling involved in cell fate commitment, and Dormancy/auxin associated protein: M0ZJR5_SOLTU, M0ZYH5_SOLTU, ARP1, M1B3Y4_SOLTU, M1CGW6_SOLTU, M1CJ49_SOLTU, M1CRU8_SOLTU
CASP-like protein 5, and CLAVATA3/ESR (CLE)-related protein 25/26: M0ZSM0_SOLTU, M1AMG9_SOLTU, M1BUW0_SOLTU, M1C2F1_SOLTU, M1C2I3_SOLTU
Mixed, incl. Flotillin family, and IQ domain-containing protein IQM: M0ZHM9_SOLTU, M0ZUR5_SOLTU, M1A8F9_SOLTU, M1AE61_SOLTU, M1AEQ9_SOLTU, M1AKQ4_SOLTU, M1AP76_SOLTU, M1B1D6_SOLTU, M1B3Y6_SOLTU, M1B4B1_SOLTU, M1BVF7_SOLTU, M1BVF8_SOLTU, M1CGX0_SOLTU, M1CYF4_SOLTU, M1D2X7_SOLTU, M1D668_SOLTU
Mixed, incl. Flotillin family, and PIP2/PIPL1: M0ZHM9_SOLTU, M0ZUR5_SOLTU, M1A8F9_SOLTU, M1AE61_SOLTU, M1B1D6_SOLTU, M1B3Y6_SOLTU, M1B4B1_SOLTU, M1BVF7_SOLTU, M1BVF8_SOLTU, M1CGX0_SOLTU, M1CYF4_SOLTU
Mixed, incl. PIP2/PIPL1, and AGC-kinase, C-terminal: M0ZHM9_SOLTU, M0ZUR5_SOLTU, M1A8F9_SOLTU, M1AE61_SOLTU, M1B3Y6_SOLTU, M1CYF4_SOLTU
Mixed, incl. Protein of unknown function (DUF1677), and Protein LITTLE ZIPPER: M0ZRF6_SOLTU, M0ZXB2_SOLTU, M0ZZJ6_SOLTU, M0ZZQ5_SOLTU, M1AA31_SOLTU, M1AFY6_SOLTU, M1ARN2_SOLTU, M1AXJ5_SOLTU, M1BD73_SOLTU, M1BEN3_SOLTU, M1BMG0_SOLTU, M1BVD9_SOLTU, M1CEV1_SOLTU, M1CEV2_SOLTU, M1DD46_SOLTU, M1DF05_SOLTU, M1E0G5_SOLTU
Protein LITTLE ZIPPER, and Probable inactive purple acid phosphatase 14/16/28/29: M0ZXB2_SOLTU, M1AA31_SOLTU, M1AFY6_SOLTU, M1ARN2_SOLTU, M1AXJ5_SOLTU
F-box associated domain, type 3, and F-box associated interaction domain: M1BEN3_SOLTU, M1CEV1_SOLTU, M1CEV2_SOLTU, M1DF05_SOLTU, M1E0G5_SOLTU
Mixed, incl. mRNA base-pairing post-transcriptional repressor activity, and Tetrapeptide transporter, OPT1/isp4: M0ZM61_SOLTU, M0ZM62_SOLTU, M0ZM63_SOLTU, M0ZPM1_SOLTU, M1A6S4_SOLTU, M1A707_SOLTU, M1A7I1_SOLTU, M1A7K1_SOLTU, M1AJN5_SOLTU, M1BNF4_SOLTU, M1BQE5_SOLTU, M1BTC0_SOLTU, M1BXG5_SOLTU, M1BXH4_SOLTU, M1CFU7_SOLTU, M1D767_SOLTU
Mixed, incl. LOTUS-like domain, and The RING-variant domain is a C4HC3 zinc-finger like motif found in a number of cellular and viral proteins. Some of these proteins have been shown both in vivo and in vitro to have ubiquitin E3 ligase activity.: M1A6S4_SOLTU, M1A707_SOLTU, M1BNF4_SOLTU, M1BQE5_SOLTU, M1BTC0_SOLTU, M1D767_SOLTU
mRNA base-pairing post-transcriptional repressor activity, and Transmembrane protein DDB_G0292058-like: M0ZM61_SOLTU, M0ZM62_SOLTU, M0ZM63_SOLTU, M1BXG5_SOLTU, M1BXH4_SOLTU
Mixed, incl. Four repeated domains in the Fasciclin I family of proteins, present in many other contexts., and Viral genome replication: M0ZLS3_SOLTU, M0ZR30_SOLTU, M0ZUA3_SOLTU, M1A6J2_SOLTU, M1A936_SOLTU, M1AB30_SOLTU, M1AB31_SOLTU, M1ACQ2_SOLTU, M1ASQ5_SOLTU, M1AVT3_SOLTU, M1AZG7_SOLTU, M1B015_SOLTU, M1B5K3_SOLTU, M1B5U7_SOLTU, M1BAA1_SOLTU, M1BCI1_SOLTU, M1BCN5_SOLTU, M1BEH8_SOLTU, M1BFY9_SOLTU, M1BXB3_SOLTU, M1C8R4_SOLTU, M1CAY4_SOLTU, M1CJ03_SOLTU, M1CKN0_SOLTU, M1CQ21_SOLTU, M1CT93_SOLTU, M1CVK7_SOLTU, M1CWM5_SOLTU, M1CZY1_SOLTU, M1D3N9_SOLTU, M1DAT8_SOLTU, M1DLC8_SOLTU, M1E0J3_SOLTU, Q8H9B7_SOLTU
